MapMan bin: RNA processing > pre-mRNA splicing > U2-type-intron-specific major spliceosome > U2 small nuclear ribonucleoprotein particle (snRNP) > splicing factor 3A complex
Species: Aquilegia oxysepala
Database: MapMan bin assignment (PLAZA 5.0)
Identifier: 16.2.1.2.3
Parent bin: RNA processing > pre-mRNA splicing > U2-type-intron-specific major spliceosome > U2 small nuclear ribonucleoprotein particle (snRNP)
Child terms with annotated genes: RNA processing > pre-mRNA splicing > U2-type-intron-specific major spliceosome > U2 small nuclear ribonucleoprotein particle (snRNP) > splicing factor 3A complex > component SF3A1 (2); RNA processing > pre-mRNA splicing > U2-type-intron-specific major spliceosome > U2 small nuclear ribonucleoprotein particle (snRNP) > splicing factor 3A complex > component SF3A2 (1); RNA processing > pre-mRNA splicing > U2-type-intron-specific major spliceosome > U2 small nuclear ribonucleoprotein particle (snRNP) > splicing factor 3A complex > component SF3A3 (3)

RNA processing > pre-mRNA splicing > U2-type-intron-specific major spliceosome > U2 small nuclear ribonucleoprotein particle (snRNP) > splicing factor 3A complex > component SF3A1 (2):
Aqoxy5G03555 Aqoxy7G03613

RNA processing > pre-mRNA splicing > U2-type-intron-specific major spliceosome > U2 small nuclear ribonucleoprotein particle (snRNP) > splicing factor 3A complex > component SF3A2 (1):
Aqoxy2G01650

RNA processing > pre-mRNA splicing > U2-type-intron-specific major spliceosome > U2 small nuclear ribonucleoprotein particle (snRNP) > splicing factor 3A complex > component SF3A3 (3):
Aqoxy1G00994, Aqoxy1G00997, Aqoxy1G01000
